2800387.3 (emmamglass/ProbioticsAndWomensHealth): Purine metabolism
Organism: Prevotella illustrans
72 reactions and 70 genes.
The model file names no subsystems; reactions are grouped by the subsystem or pathway that their identifiers have in BiGG, VMH, KEGG or MetaCyc, so a group may be only a fragment of its pathway.
The model names genes by KEGG entries, such as poc:NCTC13071_01636. These are probably homologs, not this organism's own genes.

1. GTP:pyruvate 2-O-phosphotransferase, EC 2.7.1.40
   GDP + Phosphoenolpyruvate + H+ <=> Pyruvate + GTP  (cytosol)
   Genes: poc:NCTC13071_01636

2. dATP:pyruvate O2-phosphotransferase, EC 2.7.1.40
   dGDP + Phosphoenolpyruvate + H+ <=> dGTP + Pyruvate  (cytosol)
   Genes: poc:NCTC13071_01636

3. dATP:pyruvate 2-O-phosphotransferase, EC 2.7.1.40
   dADP + Phosphoenolpyruvate + H+ <=> dATP + Pyruvate  (cytosol)
   Genes: poc:NCTC13071_01636

4. 2'-Deoxyadenosine 5'-Triphosphate:Oxydized-Thioredoxin 2'-Oxidoreductase, EC 1.17.4.2
   ATP + trdrd <=> H2O + dATP + trdox  (cytosol)
   Genes: cfm:BJL90_04050

5. 2'-Deoxyguanosine 5'-diphosphate:oxidized-thioredoxin, EC 1.17.4.1
   GDP + trdrd <=> H2O + dGDP + trdox  (cytosol)
   Genes: peo:AS203_06495 or pje:CRM71_08480 or pfus:ADJ77_06520

6. Dgmp Phosphotransferase, EC 2.7.4.12, 2.7.4.8
   ATP + H+ + dGMP <=> ADP + dGDP  (cytosol)
   Genes: poc:NCTC13071_00805

7. 2'-Deoxyadenosine 5'-diphosphate:oxidized-thioredoxin, EC 1.17.4.1
   ADP + trdrd <=> H2O + dADP + trdox  (cytosol)
   Genes: peo:AS203_06495 or pje:CRM71_08480 or pfus:ADJ77_06520

8. Atp:Damp Phosphotransferase, EC 2.7.4.11, 2.7.4.3
   ATP + H+ + dAMP <=> ADP + dADP  (cytosol)
   Genes: poc:NCTC13071_02334

9. 2'-Deoxyguanosine 5'-Triphosphate:Oxydized-Thioredoxin 2'-Oxidoreductase, EC 1.17.4.2
   GTP + trdrd <=> H2O + dGTP + trdox  (cytosol)
   Genes: cfm:BJL90_04050

10. dGTP triphosphohydrolase, EC 3.1.5.1
   H2O + dGTP <=> Triphosphate + Deoxyguanosine + H+  (cytosol)
   Genes: poc:NCTC13071_02577

11. 2'-Deoxyguanosine 5'-triphosphate diphosphohydrolase, EC 3.6.1.-, 3.6.1.19
   H2O + dGTP => PPi + 2 H+ + dGMP  (cytosol)
   Genes: pje:CRM71_08600 or bvu:BVU_2575

12. 2'-Deoxyguanosine 5'-monophosphate phosphohydrolase, EC 3.1.3.5
   dGMP + H2O => Deoxyguanosine + Phosphate  (cytosol)
   Genes: lyd:D7I47_05105 or lan:Lacal_2144 or poc:NCTC13071_00159 or pje:CRM71_02125 or ibu:IB211_02953c or dun:FDZ78_08885

13. Sulfate Adenylyltransferase, EC 2.7.7.4
   PPi + APS => Sulfate + ATP  (cytosol)
   Genes: rpa:RPA0753 or nde:NIDE0411 or mfn:Ga0123462_0407 or pvs:A1sIA79_06410 or trb:HB776_07385 or bbt:BBta_6984 or alus:STSP2_00020

14. Adenylylsulfate Kinase, EC 2.7.1.25
   ATP + APS <=> ADP + 3-phosphoadenylylsulfate + H+  (cytosol)
   Genes: rpa:RPA0753 or nde:NIDE0411 or pvs:A1sIA79_06410 or trb:HB776_07385 or bbt:BBta_6984 or alus:STSP2_00020

15. Adenylate Cyclase, Nucleus, EC 4.6.1.1
   ATP => cAMP + PPi + H+  (cytosol)
   Genes: rhl:LPU83_pLPU83d0820 or emx:FKV68_21460 or ter:Tery_3412 or ruj:E5Z56_03970 or pdt:Prede_0122 or bof:FQV39_14950 or marb:CJ263_19585

16. Adenosine 3',5'-Phosphate 5'-Nucleotidohydrolase, Nucleus, EC 3.1.4.17, 3.1.4.53
   H2O + cAMP => AMP + H+  (cytosol)
   Genes: lgu:LG3211_1955 or hco:LOKO_00776 or scu:SCE1572_35490 or lcp:LC55x_3264 or pola:BXQ17_04500

17. Guanylate Cyclase, Nucleus, EC 4.6.1.1, 4.6.1.2
   GTP => cGMP + PPi + H+  (cytosol)
   Genes: rhl:LPU83_pLPU83d0820 or emx:FKV68_21460 or ter:Tery_3412 or ruj:E5Z56_03970 or pdt:Prede_0122 or bof:FQV39_14950 or marb:CJ263_19585

18. Adp-Ribose Pyrophosphatase, EC 3.6.1.-, 3.6.1.13, 3.6.1.21
   ADPribose + H2O => AMP + 2 H+ + ribose-5-phosphate  (cytosol)
   Genes: pje:CRM71_03945

19. 3.6.4.9-RXN, EC 3.6.1.15, 3.6.1.3, 3.6.1.5
   H2O + ATP => ADP + Phosphate + H+  (cytosol)
   Genes: cthd:CDO33_11130 or pmz:HMPREF0659_A5509 or hsc:HVS_14100 or ppd:Ppro_3639 or rim:ROI_41340

20. Diphosphate 5-Phospho-Alpha-D-Ribosyltransferase, EC 2.4.2.22, 2.4.2.7, 2.4.2.8
   Guanine + PRPP => PPi + H+ + GMP  (cytosol)
   Genes: pje:CRM71_08665 or poc:NCTC13071_02333

21. ATP:guanosine 5'-phosphotransferase, EC 2.7.1.73
   Guanosine + ATP <=> GMP + ADP + H+  (cytosol)
   Genes: mfc:BRM9_1693

22. 5'-AMP nucleotidase, EC 3.1.3.5
   H2O + GMP <=> Phosphate + Guanosine  (cytosol)
   Genes: lyd:D7I47_05105 or lan:Lacal_2144 or poc:NCTC13071_00159 or pje:CRM71_02125 or ibu:IB211_02953c or dun:FDZ78_08885

23. Guanylate Kinase, EC 2.7.4.8
   ATP + H+ + GMP <=> ADP + GDP  (cytosol)
   Genes: poc:NCTC13071_00805

24. 1-(5'-Phosphoribosyl)-5-Amino-4-Imidazolecarboxamide:Pyrophosphate Phosphoribosyltransferase, EC 2.4.2.7
   5-Amino-4-imidazolecarboxyamide + PRPP => AICAR + PPi + H+  (cytosol)
   Genes: pje:CRM71_08665

25. 10-Formyltetrahydrofolate:5'-phosphoribosyl-5-amino-4-, EC 2.1.2.3
   10-Formyltetrahydrofolate + AICAR <=> FAICAR + Tetrahydrofolate  (cytosol)
   Genes: alq:C7Y71_005445 or pfus:ADJ77_04470

26. Phosphoribosylglycinamide Formyltransferase, EC 2.1.2.2
   10-Formyltetrahydrofolate + GAR <=> H+ + Tetrahydrofolate + N-Formyl-GAR  (cytosol)
   Genes: pru:PRU_2043 or poc:NCTC13071_02193

27. Phosphoribosylformylglycinamidine Synthase, EC 6.3.5.3
   H2O + ATP + L-Glutamine + N-Formyl-GAR => ADP + Phosphate + L-Glutamate + H+ + 5'-Phosphoribosylformylglycinamidine  (cytosol)
   Genes: poc:NCTC13071_02714

28. Phosphoribosylformylglycinamidine Cyclo-Ligase, EC 6.3.3.1
   5'-Phosphoribosylformylglycinamidine + ATP <=> AIR + ADP + Phosphate + H+  (cytosol)
   Genes: pru:PRU_0720 or clt:CM240_2724

29. IMP 1,2-hydrolase (decyclizing), EC 2.1.2.3, 3.5.4.10
   FAICAR => H2O + IMP  (cytosol)
   Genes: alq:C7Y71_005445 or pfus:ADJ77_04470

30. IMP dehydrogenase, EC 1.1.1.205
   IMP + H2O + NAD <=> XMP + NADH + H+  (cytosol)
   Genes: poc:NCTC13071_00691

31. Xanthosine 5'-Phosphate Phosphohydrolase, EC 3.1.3.5
   H2O + XMP => Xanthosine + Phosphate  (cytosol)
   Genes: lyd:D7I47_05105 or lan:Lacal_2144 or poc:NCTC13071_00159 or pje:CRM71_02125 or ibu:IB211_02953c or dun:FDZ78_08885

32. Gmp Synthetase, EC 6.3.4.1, 6.3.5.2
   ATP + NH3 + XMP => PPi + AMP + 3 H+ + GMP  (cytosol)
   Genes: peo:AS203_04955

33. GMP synthase, EC 6.3.5.2
   H2O + ATP + L-Glutamine + XMP => PPi + AMP + L-Glutamate + 3 H+ + GMP  (cytosol)
   Genes: peo:AS203_04955

34. Inosine Kinase, EC 2.7.1.73
   Inosine + ATP <=> ADP + H+ + IMP  (cytosol)
   Genes: mfc:BRM9_1693

35. ADENYLOSUCCINATE-SYNTHASE-RXN, EC 6.3.4.4
   GTP + L-Aspartate + IMP => Phosphate + GDP + 2 H+ + Adenylosuccinate  (cytosol)
   Genes: poc:NCTC13071_01665

36. 6-N-(1,2-dicarboxyethyl)AMP AMP-lyase, EC 4.3.2.2
   Adenylosuccinate <=> AMP + Fumarate  (cytosol)
   Genes: pmz:HMPREF0659_A6153

37. 6-N-(1,2-Dicarboxyethyl)Amp Amp-Lyase, EC 4.3.2.2
   SAICAR <=> Fumarate + AICAR  (cytosol)
   Genes: pmz:HMPREF0659_A6153

38. 5'-AMP nucleotidase, EC 3.1.3.5, 3.1.3.99
   H2O + IMP <=> Phosphate + Inosine  (cytosol)
   Genes: lyd:D7I47_05105 or lan:Lacal_2144 or poc:NCTC13071_00159 or pje:CRM71_02125 or ibu:IB211_02953c or dun:FDZ78_08885

39. 5'-Nucleotidase, EC 3.1.3.5
   H2O + AMP => Adenosine + Phosphate  (cytosol)
   Genes: lyd:D7I47_05105 or lan:Lacal_2144 or poc:NCTC13071_00159 or pje:CRM71_02125 or ibu:IB211_02953c or dun:FDZ78_08885

40. ADENOSINE-KINASE-RXN, EC 2.7.1.20, 2.7.1.74
   ATP + Adenosine => ADP + AMP + H+  (cytosol)
   Genes: pje:CRM71_09360 or poc:NCTC13071_02385

41. Purine Nucleoside Phosphorylase, EC 2.4.2.1
   Phosphate + Adenosine <=> Adenine + Ribose 1-phosphate  (cytosol)
   Genes: poc:NCTC13071_01951

42. ADENPRIBOSYLTRAN-RXN, EC 2.4.2.7, 2.4.2.8
   Adenine + PRPP => PPi + AMP + H+  (cytosol)
   Genes: pje:CRM71_08665 or poc:NCTC13071_02333

43. Deoxyadenosine:orthophosphate ribosyltransferase, EC 2.4.2.1
   Adenine + deoxyribose-1-phosphate => Phosphate + Deoxyadenosine  (cytosol)
   Genes: poc:NCTC13071_01951

44. ATP:deoxyadenosine 5'-phosphotransferase, EC 2.7.1.76
   ATP + Deoxyadenosine <=> ADP + H+ + dAMP  (cytosol)
   Genes: pje:CRM71_09360 or poc:NCTC13071_02385

45. 2'-Deoxyadenosine 5'-monophosphate phosphohydrolase, EC 3.1.3.5
   dAMP + H2O => Deoxyadenosine + Phosphate  (cytosol)
   Genes: lyd:D7I47_05105 or lan:Lacal_2144 or poc:NCTC13071_00159 or pje:CRM71_02125 or ibu:IB211_02953c or dun:FDZ78_08885

46. Adenine aminohydrolase, EC 3.5.4.2
   H2O + H+ + Adenine <=> NH3 + HYXN  (cytosol)
   Genes: acin:CBP34_04590

47. Hypoxanthine Phosphoribosyltransferase, EC 2.4.2.8
   HYXN + PRPP => PPi + H+ + IMP  (cytosol)
   Genes: poc:NCTC13071_02333

48. Inosine:Phosphate Alpha-D-Ribosyltransferase, EC 2.4.2.1, 2.4.2.15
   HYXN + Ribose 1-phosphate => Phosphate + Inosine  (cytosol)
   Genes: poc:NCTC13071_01951

49. Deoxyinosine:orthophosphate ribosyltransferase, EC 2.4.2.1, 2.4.2.4
   HYXN + deoxyribose-1-phosphate => Deoxyinosine + Phosphate  (cytosol)
   Genes: poc:NCTC13071_01951

50. Xanthosine:Orthophosphate Ribosyltransferase, EC 2.4.2.-, 2.4.2.1
   XAN + Ribose 1-phosphate => Phosphate + Xanthosine  (cytosol)
   Genes: poc:NCTC13071_01951

51. Purine Nucleoside Phosphorylase, EC 2.4.2.1, 2.4.2.15
   Guanine + Ribose 1-phosphate => Phosphate + Guanosine  (cytosol)
   Genes: poc:NCTC13071_01951

52. APS:ATP adenylyltransferase, EC 2.7.7.53
   ATP + APS => AppppA + Sulfate + H+  (cytosol)
   Genes: moo:BWL13_02289

53. ADP:ATP adenylyltransferase, EC 2.7.7.53
   ATP + ADP => Phosphate + H+ + AppppA  (cytosol)
   Genes: moo:BWL13_02289

54. Guanine Deaminase, EC 3.5.4.3
   H2O + H+ + Guanine => XAN + NH3  (cytosol)
   Genes: peo:AS203_01020

55. Xmp:Pyrophosphate Phosphoribosyltransferase, EC 2.4.2.22, 2.4.2.8
   PRPP + XAN => PPi + H+ + XMP  (cytosol)
   Genes: poc:NCTC13071_02333

56. 5-carboxyamino-1-(5-phospho-D-ribosyl)imidazole carboxymutase, EC 5.4.99.18
   5'-Phosphoribosyl-4-carboxy-5-aminoimidazole => 5-phosphoribosyl-5-carboxyaminoimidazole + H+  (cytosol)
   Genes: poc:NCTC13071_00572

57. Glutamine Ribosylpyrophosphate 5-Phosphate Amidotransferase, EC 2.4.2.14
   H2O + L-Glutamine + PRPP => PPi + L-Glutamate + H+ + 5-Phosphoribosylamine  (cytosol)
   Genes: pru:PRU_0553 or poc:NCTC13071_01780

58. Phosphoribosylglycinamide Synthetase, EC 6.3.4.13
   Glycine + 5-Phosphoribosylamine + ATP => GAR + ADP + Phosphate + H+  (cytosol)
   Genes: poc:NCTC13071_02065

59. Gtp Diphosphokinase, EC 2.7.6.5
   ATP + GTP <=> Guanosine 5'-triphosphate,3'-diphosphate + AMP + 2 H+  (cytosol)
   Genes: poc:NCTC13071_00164 or poc:NCTC13071_01126

60. Guanosine-5'-Triphosphate,3'-Diphosphate Pyrophosphatase, EC 3.6.1.11, 3.6.1.40
   H2O + Guanosine 5'-triphosphate,3'-diphosphate => Phosphate + H+ + Guanosine 3',5'-bis(diphosphate)  (cytosol)
   Genes: tav:G4V39_10830

61. Guanosine-3',5'-bis(diphosphate) 3'-pyrophosphohydrolase, EC 3.1.7.2
   Guanosine 3',5'-bis(diphosphate) + H2O => PPi + GDP  (cytosol)
   Genes: poc:NCTC13071_00164 or poc:NCTC13071_01126

62. 2'-Deoxyinosine-5'-triphosphate pyrophosphohydrolase, EC 3.6.1.-, 3.6.1.19
   dITP + H2O => dIMP + PPi + 2 H+  (cytosol)
   Genes: pje:CRM71_08600 or bvu:BVU_2575

63. XTP pyrophosphohydrolase, EC 3.6.1.-, 3.6.1.19, 3.6.1.66
   XTP + H2O => PPi + 2 H+ + XMP  (cytosol)
   Genes: pje:CRM71_08600 or bvu:BVU_2575

64. GTP diphosphohydrolase (diphosphate-forming), EC 3.6.1.19, 3.6.1.8
   H2O + GTP => PPi + 2 H+ + GMP  (cytosol)
   Genes: pje:CRM71_08600 or bvu:BVU_2575

65. Inosine 5'-triphosphate pyrophosphohydrolase, EC 3.6.1.-, 3.6.1.19, 3.6.1.8
   H2O + ITP => PPi + 2 H+ + IMP  (cytosol)
   Genes: pje:CRM71_08600 or bvu:BVU_2575

66. Deoxyguanosine:orthophosphate ribosyltransferase, EC 2.4.2.1, 2.4.2.4
   Guanine + deoxyribose-1-phosphate => Phosphate + Deoxyguanosine  (cytosol)
   Genes: poc:NCTC13071_01951

67. Adenylokinase, EC 2.7.4.3
   ATP + AMP + H+ <=> 2 ADP  (cytosol)
   Genes: poc:NCTC13071_02334

68. 2',3'-Cyclic GMP 3'-nucleotidohydrolase, EC 3.1.4.16
   2',3'-Cyclic GMP + H2O <=> Gp + H+  (cytosol)
   Genes: poc:NCTC13071_01716

69. 3'-nucleotidase (GMP), EC 3.1.3.6
   H2O + Gp => Phosphate + Guanosine  (cytosol)
   Genes: poc:NCTC13071_01716

70. 2',3'-Cyclic AMP 3'-nucleotidohydrolase, EC 3.1.4.16
   2',3'-Cyclic AMP + H2O <=> 3'-AMP + H+  (cytosol)
   Genes: poc:NCTC13071_01716

71. 3'-Adenosine monophosphate phosphohydrolase, EC 3.1.3.6
   H2O + 3'-AMP => Phosphate + Adenosine  (cytosol)
   Genes: poc:NCTC13071_01716

72. Phosphoribosylaminoimidazole-Succinocarboxamide Synthetase, EC 6.3.2.6
   ATP + L-Aspartate + 5'-Phosphoribosyl-4-carboxy-5-aminoimidazole => ADP + Phosphate + 2 H+ + SAICAR  (cytosol)
   Genes: pje:CRM71_10900

Genes: poc:NCTC13071_00691, poc:NCTC13071_02065, poc:NCTC13071_01636, rpa:RPA0753, nde:NIDE0411, mfn:Ga0123462_0407, pvs:A1sIA79_06410, trb:HB776_07385, bbt:BBta_6984, alus:STSP2_00020, pru:PRU_0720, clt:CM240_2724, rhl:LPU83_pLPU83d0820, emx:FKV68_21460, ter:Tery_3412, ruj:E5Z56_03970, pdt:Prede_0122, bof:FQV39_14950, marb:CJ263_19585, alq:C7Y71_005445, pfus:ADJ77_04470, mfc:BRM9_1693, pje:CRM71_03945, cthd:CDO33_11130, pmz:HMPREF0659_A5509, hsc:HVS_14100, ppd:Ppro_3639, rim:ROI_41340, pmz:HMPREF0659_A6153, lgu:LG3211_1955, hco:LOKO_00776, scu:SCE1572_35490, lcp:LC55x_3264, pola:BXQ17_04500, pje:CRM71_08665, poc:NCTC13071_02333, pru:PRU_2043, poc:NCTC13071_02193, poc:NCTC13071_01665, lyd:D7I47_05105, lan:Lacal_2144, poc:NCTC13071_00159, pje:CRM71_02125, ibu:IB211_02953c, dun:FDZ78_08885, peo:AS203_06495, pje:CRM71_08480, pfus:ADJ77_06520, moo:BWL13_02289, pje:CRM71_09360, poc:NCTC13071_02385, poc:NCTC13071_02577, peo:AS203_01020, poc:NCTC13071_00572, pru:PRU_0553, poc:NCTC13071_01780, peo:AS203_04955, cfm:BJL90_04050, poc:NCTC13071_00805, poc:NCTC13071_00164, poc:NCTC13071_01126, tav:G4V39_10830, poc:NCTC13071_02714, pje:CRM71_08600, bvu:BVU_2575, poc:NCTC13071_01951, acin:CBP34_04590, poc:NCTC13071_02334, poc:NCTC13071_01716, pje:CRM71_10900